One subsystem of EMBL GEMs Pseudonocardia spinosispora DSM 44797, a genome-scale metabolic model of Pseudonocardia spinosispora DSM 44797: 11 reactions and 7 genes.
The model file names no subsystems; reactions are grouped by the subsystem or pathway that their identifiers have in BiGG, VMH, KEGG or MetaCyc, so a group may be only a fragment of its pathway.

reaction | equation | compartment | EC | gene rule | PMID
Palmitoyl CoA desaturase  n C160CoA   n C161CoA | H+ + Nicotinamide adenine dinucleotide phosphate - reduced + O2 + Palmitoyl-CoA (n-C16:0CoA) -> 2 H2O + Hexadecenoyl-CoA (n-C16:1CoA) + Nicotinamide adenine dinucleotide phosphate | cytosol | 1.14.19.1 | WP_028935894.1 | -
FAO10 | ATP + 9 Coenzyme A + 7 Flavin adenine dinucleotide oxidized + 8 H2O + 8 Nicotinamide adenine dinucleotide + Octadecenoate (n-C18:1) -> 9 Acetyl-CoA + AMP + 7 Flavin adenine dinucleotide reduced + 8 H+ + 8 Nicotinamide adenine dinucleotide - reduced + Diphosphate | cytosol | - | WP_028934368.1 and WP_028937290.1 and WP_037076573.1 and WP_051343262.1 | -
FAO11 | ATP + 8 Coenzyme A + 6 Flavin adenine dinucleotide oxidized + 7 H2O + Hexadecenoate (n-C16:1) + 7 Nicotinamide adenine dinucleotide -> 8 Acetyl-CoA + AMP + 6 Flavin adenine dinucleotide reduced + 7 H+ + 7 Nicotinamide adenine dinucleotide - reduced + Diphosphate | cytosol | - | WP_028934368.1 and WP_028937290.1 and WP_037076573.1 and WP_051343262.1 | -
Fatty acid synthase  n C140 | Dodecanoate (n-C12:0) + 3 H+ + Malonyl-CoA + 2 Nicotinamide adenine dinucleotide phosphate - reduced -> CO2 + Coenzyme A + H2O + 2 Nicotinamide adenine dinucleotide phosphate + Tetradecanoate (n-C14:0) | cytosol | 2.3.1.85 | WP_051342880.1 | -
Fatty acid oxidation (tetradecanoate) | ATP + 7 Coenzyme A + 6 Flavin adenine dinucleotide oxidized + 6 H2O + 6 Nicotinamide adenine dinucleotide + Tetradecanoate (n-C14:0) -> 7 Acetyl-CoA + AMP + 6 Flavin adenine dinucleotide reduced + 6 H+ + 6 Nicotinamide adenine dinucleotide - reduced + Diphosphate | cytosol | - | WP_028934368.1 and WP_028937290.1 and WP_037076573.1 and WP_051343262.1 | -
PLCD | H2O + Phosphatidyl 1D myo inositol -> 1,2-Diacyl-sn-glycerol (dihexadecanoyl, n-C16:0) + H+ + 1D-myo-Inositol 1-phosphate | cytosol | - | WP_037078463.1 | -
PLIPA1E160 | H2O + Phosphatidylethanolamine (dihexadecanoyl, n-C16:0) -> 2-Acyl-sn-glycero-3-phosphoethanolamine (n-C16:0) + H+ + Hexadecanoate (n-C16:0) | cytosol | 3.1.1.32 | - | -
Fatty acid oxidation (n-C16:0) | ATP + 8 Coenzyme A + 7 Flavin adenine dinucleotide oxidized + 7 H2O + Hexadecanoate (n-C16:0) + 7 Nicotinamide adenine dinucleotide -> 8 Acetyl-CoA + AMP + 7 Flavin adenine dinucleotide reduced + 7 H+ + 7 Nicotinamide adenine dinucleotide - reduced + Diphosphate | cytosol | - | WP_028934368.1 and WP_028937290.1 and WP_037076573.1 and WP_051343262.1 | -
PLIPA1E180 | H2O + Phosphatidylethanolamine (dioctadecanoyl, n-C18:0) -> 2-Acyl-sn-glycero-3-phosphoethanolamine (n-C18:0) + H+ + Octadecanoate (n-C18:0) | cytosol | 3.1.1.32 | - | -
Fatty acid oxidation (octadecanoate) | ATP + 9 Coenzyme A + 8 Flavin adenine dinucleotide oxidized + 8 H2O + 8 Nicotinamide adenine dinucleotide + Octadecanoate (n-C18:0) -> 9 Acetyl-CoA + AMP + 8 Flavin adenine dinucleotide reduced + 8 H+ + 8 Nicotinamide adenine dinucleotide - reduced + Diphosphate | cytosol | - | WP_028934368.1 and WP_028937290.1 and WP_037076573.1 and WP_051343262.1 | -
FAS200 | 3 H+ + Malonyl-CoA + 2 Nicotinamide adenine dinucleotide phosphate - reduced + Octadecanoate (n-C18:0) -> CO2 + Coenzyme A + H2O + 2 Nicotinamide adenine dinucleotide phosphate + Arachidic acid | cytosol | - | - | -

Genes: WP_028935894.1, WP_028934368.1, WP_028937290.1, WP_037076573.1, WP_051343262.1, WP_051342880.1, WP_037078463.1

Subsystem: Fatty Acid Metabolism